Thhalv10008639m.g targets
Eutrema salsugineum, PlantRegMap

Method: promoter scan with the factor's binding motif, no further support

Genes with the motif in their promoter (1013):
Thhalv10012958m.g Thhalv10006994m.g Thhalv10004788m.g Thhalv10000157m.g Thhalv10017881m.g Thhalv10023249m.g Thhalv10000803m.g Thhalv10006588m.g Thhalv10024475m.g Thhalv10011154m.g Thhalv10018347m.g Thhalv10028099m.g Thhalv10008546m.g Thhalv10016970m.g Thhalv10012777m.g Thhalv10026817m.g Thhalv10006088m.g Thhalv10004002m.g Thhalv10002766m.g Thhalv10029387m.g Thhalv10017733m.g Thhalv10027170m.g Thhalv10012239m.g Thhalv10008369m.g Thhalv10010102m.g
Thhalv10021877m.g Thhalv10019566m.g Thhalv10015252m.g Thhalv10026305m.g Thhalv10014087m.g Thhalv10012199m.g Thhalv10002279m.g Thhalv10026999m.g Thhalv10024122m.g Thhalv10012483m.g Thhalv10027992m.g Thhalv10009286m.g Thhalv10023149m.g Thhalv10021734m.g Thhalv10023995m.g Thhalv10025849m.g Thhalv10005034m.g Thhalv10002902m.g Thhalv10029356m.g Thhalv10003617m.g Thhalv10021852m.g Thhalv10003552m.g Thhalv10026511m.g Thhalv10007283m.g Thhalv10021534m.g
Thhalv10018180m.g Thhalv10024733m.g Thhalv10015425m.g Thhalv10019462m.g Thhalv10011519m.g Thhalv10004831m.g Thhalv10002029m.g Thhalv10001723m.g Thhalv10001159m.g Thhalv10005668m.g Thhalv10016982m.g Thhalv10010198m.g Thhalv10022726m.g Thhalv10020367m.g Thhalv10027211m.g Thhalv10021098m.g Thhalv10028473m.g Thhalv10014118m.g Thhalv10025600m.g Thhalv10023613m.g Thhalv10000257m.g Thhalv10000920m.g Thhalv10022165m.g Thhalv10018617m.g Thhalv10020112m.g
Thhalv10006422m.g Thhalv10023355m.g Thhalv10027425m.g Thhalv10008744m.g Thhalv10027436m.g Thhalv10006794m.g Thhalv10015632m.g Thhalv10000169m.g Thhalv10001110m.g Thhalv10014771m.g Thhalv10014069m.g Thhalv10027613m.g Thhalv10006630m.g Thhalv10028061m.g Thhalv10020897m.g Thhalv10029111m.g Thhalv10008387m.g Thhalv10013211m.g Thhalv10025961m.g Thhalv10005289m.g Thhalv10006639m.g Thhalv10010315m.g Thhalv10021724m.g Thhalv10005174m.g Thhalv10010679m.g
Thhalv10015675m.g Thhalv10005396m.g Thhalv10024286m.g Thhalv10017056m.g Thhalv10019371m.g Thhalv10013686m.g Thhalv10028266m.g Thhalv10001873m.g Thhalv10019854m.g Thhalv10021266m.g Thhalv10023887m.g Thhalv10028226m.g Thhalv10006695m.g Thhalv10022860m.g Thhalv10005685m.g Thhalv10028436m.g Thhalv10008668m.g Thhalv10027414m.g Thhalv10022439m.g Thhalv10017880m.g Thhalv10001435m.g Thhalv10008144m.g Thhalv10020316m.g Thhalv10009159m.g Thhalv10012229m.g
Thhalv10016421m.g Thhalv10014154m.g Thhalv10008745m.g Thhalv10025666m.g Thhalv10001413m.g Thhalv10023900m.g Thhalv10018093m.g Thhalv10021274m.g Thhalv10010099m.g Thhalv10012487m.g Thhalv10026463m.g Thhalv10004797m.g Thhalv10011530m.g Thhalv10000186m.g Thhalv10000305m.g Thhalv10023265m.g Thhalv10012368m.g Thhalv10015621m.g Thhalv10018785m.g Thhalv10004874m.g Thhalv10018033m.g Thhalv10006007m.g Thhalv10010235m.g Thhalv10011735m.g Thhalv10027392m.g
Thhalv10018010m.g Thhalv10015615m.g Thhalv10022151m.g Thhalv10017084m.g Thhalv10003377m.g Thhalv10015611m.g Thhalv10006149m.g Thhalv10019325m.g Thhalv10009399m.g Thhalv10005960m.g Thhalv10018478m.g Thhalv10017689m.g Thhalv10000949m.g Thhalv10013420m.g Thhalv10003736m.g Thhalv10022954m.g Thhalv10017883m.g Thhalv10022428m.g Thhalv10015529m.g Thhalv10001016m.g Thhalv10016975m.g Thhalv10011800m.g Thhalv10023628m.g Thhalv10005436m.g Thhalv10004426m.g
Thhalv10013484m.g Thhalv10025550m.g Thhalv10000237m.g Thhalv10005461m.g Thhalv10025678m.g Thhalv10000057m.g Thhalv10021887m.g Thhalv10005911m.g Thhalv10022979m.g Thhalv10028206m.g Thhalv10017598m.g Thhalv10023052m.g Thhalv10009732m.g Thhalv10022075m.g Thhalv10004670m.g Thhalv10016251m.g Thhalv10021732m.g Thhalv10005240m.g Thhalv10013695m.g Thhalv10009062m.g Thhalv10027115m.g Thhalv10022201m.g Thhalv10007172m.g Thhalv10007186m.g Thhalv10007616m.g
Thhalv10011762m.g Thhalv10007966m.g Thhalv10027074m.g Thhalv10010906m.g Thhalv10008116m.g Thhalv10028024m.g Thhalv10020849m.g Thhalv10016538m.g Thhalv10005979m.g Thhalv10014703m.g Thhalv10003732m.g Thhalv10024771m.g Thhalv10027192m.g Thhalv10024627m.g Thhalv10020493m.g Thhalv10026773m.g Thhalv10015413m.g Thhalv10022101m.g Thhalv10027097m.g Thhalv10009040m.g Thhalv10015376m.g Thhalv10013019m.g Thhalv10013539m.g Thhalv10007134m.g Thhalv10011366m.g
Thhalv10003431m.g Thhalv10015497m.g Thhalv10019963m.g Thhalv10002948m.g Thhalv10012712m.g Thhalv10016218m.g Thhalv10024899m.g Thhalv10013186m.g Thhalv10026192m.g Thhalv10004502m.g Thhalv10006526m.g Thhalv10021118m.g Thhalv10007732m.g Thhalv10000176m.g Thhalv10025111m.g Thhalv10020825m.g Thhalv10024898m.g Thhalv10020614m.g Thhalv10010890m.g Thhalv10028386m.g Thhalv10009924m.g Thhalv10025350m.g Thhalv10005776m.g Thhalv10023250m.g Thhalv10011254m.g
Thhalv10020562m.g Thhalv10016507m.g Thhalv10028342m.g Thhalv10011975m.g Thhalv10005760m.g Thhalv10003565m.g Thhalv10010928m.g Thhalv10013067m.g Thhalv10019628m.g Thhalv10014186m.g Thhalv10000748m.g Thhalv10013383m.g Thhalv10027095m.g Thhalv10000269m.g Thhalv10014489m.g Thhalv10015286m.g Thhalv10019263m.g Thhalv10028779m.g Thhalv10027814m.g Thhalv10027247m.g Thhalv10020687m.g Thhalv10022679m.g Thhalv10026175m.g Thhalv10022596m.g Thhalv10016471m.g
Thhalv10019994m.g Thhalv10017233m.g Thhalv10007905m.g Thhalv10004927m.g Thhalv10016481m.g Thhalv10026632m.g Thhalv10013262m.g Thhalv10006487m.g Thhalv10024325m.g Thhalv10020200m.g Thhalv10025348m.g Thhalv10009529m.g Thhalv10006377m.g Thhalv10010616m.g Thhalv10002434m.g Thhalv10008591m.g Thhalv10023973m.g Thhalv10020929m.g Thhalv10015792m.g Thhalv10022871m.g Thhalv10022314m.g Thhalv10000684m.g Thhalv10024110m.g Thhalv10022886m.g Thhalv10001319m.g
Thhalv10009714m.g Thhalv10011914m.g Thhalv10028857m.g Thhalv10012048m.g Thhalv10007444m.g Thhalv10010573m.g Thhalv10007757m.g Thhalv10003186m.g Thhalv10018107m.g Thhalv10003043m.g Thhalv10009273m.g Thhalv10014227m.g Thhalv10009930m.g Thhalv10000728m.g Thhalv10027568m.g Thhalv10018989m.g Thhalv10028926m.g Thhalv10014289m.g Thhalv10025204m.g Thhalv10012140m.g Thhalv10009435m.g Thhalv10008568m.g Thhalv10026258m.g Thhalv10014805m.g Thhalv10000837m.g
Thhalv10018727m.g Thhalv10011812m.g Thhalv10009602m.g Thhalv10002821m.g Thhalv10023497m.g Thhalv10029338m.g Thhalv10022661m.g Thhalv10018339m.g Thhalv10017700m.g Thhalv10014755m.g Thhalv10013751m.g Thhalv10026093m.g Thhalv10013041m.g Thhalv10000222m.g Thhalv10008448m.g Thhalv10005828m.g Thhalv10028955m.g Thhalv10001634m.g Thhalv10013609m.g Thhalv10018050m.g Thhalv10014379m.g Thhalv10017570m.g Thhalv10019987m.g Thhalv10023606m.g Thhalv10024605m.g
Thhalv10027521m.g Thhalv10006798m.g Thhalv10027974m.g Thhalv10009520m.g Thhalv10024190m.g Thhalv10003358m.g Thhalv10020675m.g Thhalv10000670m.g Thhalv10013846m.g Thhalv10017473m.g Thhalv10003166m.g Thhalv10011583m.g Thhalv10002491m.g Thhalv10004879m.g Thhalv10027058m.g Thhalv10028301m.g Thhalv10013664m.g Thhalv10019710m.g Thhalv10023949m.g Thhalv10028714m.g Thhalv10001961m.g Thhalv10013823m.g Thhalv10003682m.g Thhalv10003952m.g Thhalv10012396m.g
Thhalv10022163m.g Thhalv10021129m.g Thhalv10023141m.g Thhalv10022659m.g Thhalv10009769m.g Thhalv10015444m.g Thhalv10010476m.g Thhalv10001181m.g Thhalv10009515m.g Thhalv10002849m.g Thhalv10018178m.g Thhalv10011432m.g Thhalv10015673m.g Thhalv10011698m.g Thhalv10018745m.g Thhalv10010295m.g Thhalv10028974m.g Thhalv10017534m.g Thhalv10016020m.g Thhalv10006776m.g Thhalv10021067m.g Thhalv10008196m.g Thhalv10017679m.g Thhalv10023521m.g Thhalv10021864m.g
Thhalv10017562m.g Thhalv10003391m.g Thhalv10011192m.g Thhalv10018937m.g Thhalv10004346m.g Thhalv10023463m.g Thhalv10013240m.g Thhalv10008335m.g Thhalv10013747m.g Thhalv10001142m.g Thhalv10023960m.g Thhalv10022208m.g Thhalv10000730m.g Thhalv10001649m.g Thhalv10008444m.g Thhalv10025286m.g Thhalv10001887m.g Thhalv10008114m.g Thhalv10011887m.g Thhalv10002122m.g Thhalv10019718m.g Thhalv10025247m.g Thhalv10005279m.g Thhalv10007792m.g Thhalv10023619m.g
Thhalv10018512m.g Thhalv10017638m.g Thhalv10029407m.g Thhalv10026834m.g Thhalv10000403m.g Thhalv10015336m.g Thhalv10021970m.g Thhalv10027740m.g Thhalv10003038m.g Thhalv10020689m.g Thhalv10002285m.g Thhalv10025184m.g Thhalv10009938m.g Thhalv10007501m.g Thhalv10029124m.g Thhalv10016735m.g Thhalv10002025m.g Thhalv10001849m.g Thhalv10014963m.g Thhalv10016867m.g Thhalv10005293m.g Thhalv10008547m.g Thhalv10000836m.g Thhalv10011323m.g Thhalv10015353m.g
Thhalv10014099m.g Thhalv10003554m.g Thhalv10002092m.g Thhalv10011495m.g Thhalv10020885m.g Thhalv10018047m.g Thhalv10026504m.g Thhalv10000828m.g Thhalv10004944m.g Thhalv10013332m.g Thhalv10007412m.g Thhalv10022988m.g Thhalv10008923m.g Thhalv10000318m.g Thhalv10024715m.g Thhalv10002293m.g Thhalv10011262m.g Thhalv10008580m.g Thhalv10010589m.g Thhalv10008406m.g Thhalv10011291m.g Thhalv10000447m.g Thhalv10028923m.g Thhalv10004539m.g Thhalv10000280m.g
Thhalv10000673m.g Thhalv10010380m.g Thhalv10015976m.g Thhalv10001955m.g Thhalv10000559m.g Thhalv10012022m.g Thhalv10022812m.g Thhalv10023199m.g Thhalv10020360m.g Thhalv10014864m.g Thhalv10026900m.g Thhalv10018583m.g Thhalv10001971m.g Thhalv10013477m.g Thhalv10020748m.g Thhalv10010820m.g Thhalv10014064m.g Thhalv10014980m.g Thhalv10029122m.g Thhalv10025073m.g Thhalv10003670m.g Thhalv10022878m.g Thhalv10018104m.g Thhalv10026675m.g Thhalv10010392m.g
Thhalv10024312m.g Thhalv10021500m.g Thhalv10029223m.g Thhalv10013783m.g Thhalv10005815m.g Thhalv10020707m.g Thhalv10019150m.g Thhalv10000395m.g Thhalv10022057m.g Thhalv10008997m.g Thhalv10028420m.g Thhalv10002819m.g Thhalv10005309m.g Thhalv10020676m.g Thhalv10026059m.g Thhalv10000994m.g Thhalv10012485m.g Thhalv10010996m.g Thhalv10022126m.g Thhalv10028543m.g Thhalv10008078m.g Thhalv10008273m.g Thhalv10021788m.g Thhalv10009902m.g Thhalv10027213m.g
Thhalv10018059m.g Thhalv10019268m.g Thhalv10017606m.g Thhalv10019864m.g Thhalv10011335m.g Thhalv10012363m.g Thhalv10016664m.g Thhalv10003065m.g Thhalv10004844m.g Thhalv10022826m.g Thhalv10022316m.g Thhalv10000370m.g Thhalv10018656m.g Thhalv10022420m.g Thhalv10010675m.g Thhalv10022773m.g Thhalv10007366m.g Thhalv10005714m.g Thhalv10007056m.g Thhalv10007063m.g Thhalv10005112m.g Thhalv10020972m.g Thhalv10022536m.g Thhalv10002173m.g Thhalv10002333m.g
Thhalv10012642m.g Thhalv10006319m.g Thhalv10023251m.g Thhalv10027076m.g Thhalv10028921m.g Thhalv10026570m.g Thhalv10006072m.g Thhalv10026072m.g Thhalv10028645m.g Thhalv10018702m.g Thhalv10022716m.g Thhalv10006998m.g Thhalv10008520m.g Thhalv10014647m.g Thhalv10011806m.g Thhalv10010952m.g Thhalv10014095m.g Thhalv10012218m.g Thhalv10014073m.g Thhalv10022647m.g Thhalv10009132m.g Thhalv10027793m.g Thhalv10003360m.g Thhalv10014816m.g Thhalv10024183m.g
Thhalv10002232m.g Thhalv10028711m.g Thhalv10011668m.g Thhalv10023781m.g Thhalv10022231m.g Thhalv10017523m.g Thhalv10023243m.g Thhalv10020503m.g Thhalv10007474m.g Thhalv10012634m.g Thhalv10019098m.g Thhalv10006733m.g Thhalv10028904m.g Thhalv10022443m.g Thhalv10016499m.g Thhalv10023229m.g Thhalv10006507m.g Thhalv10023171m.g Thhalv10029212m.g Thhalv10011854m.g Thhalv10008386m.g Thhalv10013289m.g Thhalv10020736m.g Thhalv10021961m.g Thhalv10007573m.g
Thhalv10023646m.g Thhalv10002332m.g Thhalv10024102m.g Thhalv10021623m.g Thhalv10007841m.g Thhalv10027426m.g Thhalv10024756m.g Thhalv10013915m.g Thhalv10021944m.g Thhalv10024093m.g Thhalv10022455m.g Thhalv10009594m.g Thhalv10005766m.g Thhalv10029273m.g Thhalv10028927m.g Thhalv10003495m.g Thhalv10023234m.g Thhalv10003863m.g Thhalv10014149m.g Thhalv10006523m.g Thhalv10020261m.g Thhalv10005154m.g Thhalv10003107m.g Thhalv10029520m.g Thhalv10023943m.g
Thhalv10011363m.g Thhalv10015432m.g Thhalv10012009m.g Thhalv10003389m.g Thhalv10024337m.g Thhalv10013785m.g Thhalv10006738m.g Thhalv10027975m.g Thhalv10024181m.g Thhalv10018586m.g Thhalv10012635m.g Thhalv10017573m.g Thhalv10025149m.g Thhalv10011230m.g Thhalv10027488m.g Thhalv10016518m.g Thhalv10017438m.g Thhalv10003756m.g Thhalv10002407m.g Thhalv10011634m.g Thhalv10017677m.g Thhalv10020925m.g Thhalv10018469m.g Thhalv10018389m.g Thhalv10011937m.g
Thhalv10018097m.g Thhalv10022724m.g Thhalv10014061m.g Thhalv10000258m.g Thhalv10019307m.g Thhalv10026827m.g Thhalv10008957m.g Thhalv10027142m.g Thhalv10006479m.g Thhalv10002256m.g Thhalv10009358m.g Thhalv10025092m.g Thhalv10010930m.g Thhalv10005258m.g Thhalv10016073m.g Thhalv10019931m.g Thhalv10006492m.g Thhalv10015483m.g Thhalv10014329m.g Thhalv10027339m.g Thhalv10005991m.g Thhalv10013871m.g Thhalv10008928m.g Thhalv10007602m.g Thhalv10013450m.g
Thhalv10011600m.g Thhalv10027829m.g Thhalv10004131m.g Thhalv10020243m.g Thhalv10006519m.g Thhalv10025011m.g Thhalv10014214m.g Thhalv10022525m.g Thhalv10022386m.g Thhalv10008891m.g Thhalv10015488m.g Thhalv10015851m.g Thhalv10011638m.g Thhalv10015503m.g Thhalv10003309m.g Thhalv10016160m.g Thhalv10011430m.g Thhalv10020429m.g Thhalv10020802m.g Thhalv10012522m.g Thhalv10027965m.g Thhalv10029132m.g Thhalv10016139m.g Thhalv10002749m.g Thhalv10014018m.g
Thhalv10019272m.g Thhalv10008991m.g Thhalv10008381m.g Thhalv10018780m.g Thhalv10011356m.g Thhalv10004168m.g Thhalv10007899m.g Thhalv10023046m.g Thhalv10028168m.g Thhalv10019618m.g Thhalv10027430m.g Thhalv10007356m.g Thhalv10019627m.g Thhalv10028634m.g Thhalv10016181m.g Thhalv10023416m.g Thhalv10013573m.g Thhalv10001825m.g Thhalv10026547m.g Thhalv10018166m.g Thhalv10000754m.g Thhalv10006266m.g Thhalv10018896m.g Thhalv10026740m.g Thhalv10000680m.g
Thhalv10014948m.g Thhalv10021125m.g Thhalv10006906m.g Thhalv10017889m.g Thhalv10012306m.g Thhalv10009321m.g Thhalv10011411m.g Thhalv10021884m.g Thhalv10022606m.g Thhalv10022181m.g Thhalv10028244m.g Thhalv10005455m.g Thhalv10026257m.g Thhalv10020905m.g Thhalv10011458m.g Thhalv10005521m.g Thhalv10029137m.g Thhalv10011343m.g Thhalv10028219m.g Thhalv10008235m.g Thhalv10008700m.g Thhalv10026255m.g Thhalv10019334m.g Thhalv10008536m.g Thhalv10015323m.g
Thhalv10009778m.g Thhalv10023808m.g Thhalv10015461m.g Thhalv10025576m.g Thhalv10000075m.g Thhalv10021988m.g Thhalv10007278m.g Thhalv10000645m.g Thhalv10001291m.g Thhalv10004336m.g Thhalv10007293m.g Thhalv10021279m.g Thhalv10000239m.g Thhalv10018418m.g Thhalv10029250m.g Thhalv10008674m.g Thhalv10003595m.g Thhalv10011479m.g Thhalv10006597m.g Thhalv10009408m.g Thhalv10007475m.g Thhalv10022643m.g Thhalv10023263m.g Thhalv10028089m.g Thhalv10027116m.g
Thhalv10025592m.g Thhalv10014934m.g Thhalv10022098m.g Thhalv10002233m.g Thhalv10002892m.g Thhalv10018527m.g Thhalv10024252m.g Thhalv10010245m.g Thhalv10029439m.g Thhalv10016925m.g Thhalv10022725m.g Thhalv10011082m.g Thhalv10022294m.g Thhalv10028644m.g Thhalv10008759m.g Thhalv10003587m.g Thhalv10025332m.g Thhalv10015936m.g Thhalv10008694m.g Thhalv10010934m.g Thhalv10013937m.g Thhalv10000935m.g Thhalv10021800m.g Thhalv10002628m.g Thhalv10016205m.g
Thhalv10002172m.g Thhalv10027323m.g Thhalv10011990m.g Thhalv10000405m.g Thhalv10017464m.g Thhalv10002459m.g Thhalv10002674m.g Thhalv10015396m.g Thhalv10001065m.g Thhalv10028412m.g Thhalv10004981m.g Thhalv10006200m.g Thhalv10015594m.g Thhalv10008512m.g Thhalv10021565m.g Thhalv10010910m.g Thhalv10026923m.g Thhalv10004705m.g Thhalv10024274m.g Thhalv10027818m.g Thhalv10015674m.g Thhalv10021974m.g Thhalv10021259m.g Thhalv10028707m.g Thhalv10015676m.g
Thhalv10020287m.g Thhalv10000816m.g Thhalv10011754m.g Thhalv10012033m.g Thhalv10009644m.g Thhalv10015785m.g Thhalv10000776m.g Thhalv10009934m.g Thhalv10011997m.g Thhalv10010893m.g Thhalv10015367m.g Thhalv10026760m.g Thhalv10018949m.g Thhalv10013648m.g Thhalv10024904m.g Thhalv10012329m.g Thhalv10011453m.g Thhalv10001790m.g Thhalv10024769m.g Thhalv10020257m.g Thhalv10022462m.g Thhalv10019119m.g Thhalv10020680m.g Thhalv10003520m.g Thhalv10001792m.g
Thhalv10017318m.g Thhalv10012491m.g Thhalv10014522m.g Thhalv10027406m.g Thhalv10015443m.g Thhalv10026114m.g Thhalv10025679m.g Thhalv10029108m.g Thhalv10015138m.g Thhalv10013814m.g Thhalv10003778m.g Thhalv10007173m.g Thhalv10004067m.g Thhalv10009992m.g Thhalv10026728m.g Thhalv10021206m.g Thhalv10010406m.g Thhalv10017144m.g Thhalv10027555m.g Thhalv10028706m.g Thhalv10007949m.g Thhalv10023076m.g Thhalv10018568m.g Thhalv10015852m.g Thhalv10028653m.g
Thhalv10008627m.g Thhalv10014263m.g Thhalv10000786m.g Thhalv10002826m.g Thhalv10016084m.g Thhalv10020860m.g Thhalv10019861m.g Thhalv10001470m.g Thhalv10001970m.g Thhalv10020256m.g Thhalv10013207m.g Thhalv10019520m.g Thhalv10000631m.g Thhalv10017514m.g Thhalv10003995m.g Thhalv10007819m.g Thhalv10000112m.g Thhalv10017045m.g Thhalv10009324m.g Thhalv10006869m.g Thhalv10027504m.g Thhalv10015988m.g Thhalv10022243m.g Thhalv10029466m.g Thhalv10012114m.g
Thhalv10018456m.g Thhalv10007946m.g Thhalv10014856m.g Thhalv10009723m.g Thhalv10008145m.g Thhalv10000078m.g Thhalv10028170m.g Thhalv10028111m.g Thhalv10026019m.g Thhalv10006232m.g Thhalv10002988m.g Thhalv10007788m.g Thhalv10019468m.g Thhalv10000431m.g Thhalv10008662m.g Thhalv10021781m.g Thhalv10029233m.g Thhalv10006716m.g Thhalv10026169m.g Thhalv10013206m.g Thhalv10018564m.g Thhalv10006653m.g Thhalv10015604m.g Thhalv10008678m.g Thhalv10001098m.g
Thhalv10017019m.g Thhalv10021033m.g Thhalv10019318m.g Thhalv10006736m.g Thhalv10027575m.g Thhalv10014216m.g Thhalv10005694m.g Thhalv10011787m.g Thhalv10012298m.g Thhalv10023586m.g Thhalv10027383m.g Thhalv10021769m.g Thhalv10017950m.g Thhalv10019473m.g Thhalv10009912m.g Thhalv10026601m.g Thhalv10027329m.g Thhalv10017249m.g Thhalv10023083m.g Thhalv10022625m.g Thhalv10024880m.g Thhalv10013588m.g Thhalv10003716m.g Thhalv10024713m.g Thhalv10013394m.g
Thhalv10005804m.g Thhalv10024592m.g Thhalv10013614m.g Thhalv10001286m.g Thhalv10018961m.g Thhalv10019712m.g Thhalv10002115m.g Thhalv10020134m.g Thhalv10018232m.g Thhalv10016264m.g Thhalv10027092m.g Thhalv10002189m.g Thhalv10009402m.g Thhalv10015389m.g Thhalv10000101m.g Thhalv10012647m.g Thhalv10026557m.g Thhalv10028133m.g Thhalv10018267m.g Thhalv10019779m.g Thhalv10000297m.g Thhalv10020955m.g Thhalv10016183m.g Thhalv10009440m.g Thhalv10019440m.g
Thhalv10008278m.g Thhalv10003081m.g Thhalv10028377m.g Thhalv10004369m.g Thhalv10004078m.g Thhalv10001948m.g Thhalv10018536m.g Thhalv10000793m.g Thhalv10013888m.g Thhalv10029064m.g Thhalv10010169m.g Thhalv10023140m.g Thhalv10011482m.g Thhalv10005076m.g Thhalv10013571m.g Thhalv10009403m.g Thhalv10013809m.g Thhalv10010408m.g Thhalv10010994m.g Thhalv10005348m.g Thhalv10020379m.g Thhalv10022703m.g Thhalv10009553m.g Thhalv10001295m.g Thhalv10026651m.g
Thhalv10015882m.g Thhalv10009195m.g Thhalv10000330m.g Thhalv10022280m.g Thhalv10017527m.g Thhalv10028126m.g Thhalv10024457m.g Thhalv10006431m.g Thhalv10002564m.g Thhalv10015608m.g Thhalv10012187m.g Thhalv10028274m.g Thhalv10028573m.g
